One subsystem of 16bestgem Pylaiella littoralis, a genome-scale metabolic model of Pylaiella littoralis: 5 reactions.

reaction | equation | compartment | EC | gene rule | PMID
RXN-18201 | 3-carboxy-10-(methylsulfanyl)-2-oxodecanoate + H+ → 10-(methylsulfanyl)-2-oxodecanoate + CO2 | cytosol | - | - | -
RXN-18203 | 3-carboxy-9-(methylsulfanyl)-2-oxononanoate + H+ → CO2 + 9-(methylsulfanyl)-2-oxononanoate | cytosol | - | - | -
RXN-18205 | 3-carboxy-8-(methylsulfanyl)-2-oxooctanoate + H+ → 8-(methylsulfanyl)-2-oxooctanoate + CO2 | cytosol | - | - | -
RXN-18207 | 3-carboxy-7-(methylsulfanyl)-2-oxoheptanoate + H+ → CO2 + 7-(methylsulfanyl)-2-oxoheptanoate | cytosol | - | - | -
RXN-18209 | 3-carboxy-6-(methylsulfanyl)-2-oxohexanoate + H+ → 6-(methylsulfanyl)-2-oxohexanoate + CO2 | cytosol | - | - | -

Subsystem: aliphatic glucosinolate biosynthesis, side chain elongation cycle